A KEGG organism pathway
Organism: Ricinus communis (castor bean) (Eukaryotes > Plants > Eudicots > Spurge family)
Genes are placed on KEGG's reference pathway by orthology. The organism may not use every step.

[Reactions]
  2-Oxo-3-hydroxy-4-phosphobutanoate <=> O-Phospho-4-hydroxy-L-threonine. O-Phospho-4-hydroxy-L-threonine + 2-Oxoglutarate <=> 2-Oxo-3-hydroxy-4-phosphobutanoate + L-Glutamate (R05085, EC 2.6.1.52). Catalysed by phosphoserine aminotransferase: 8268758.
  Pyridoxine phosphate => Pyridoxal phosphate. Pyridoxine phosphate + Oxygen <=> Hydrogen peroxide + Pyridoxal phosphate (R00278, EC 1.4.3.5). Catalysed by pyridoxamine 5'-phosphate oxidase: 8263489; pyridoxal 5'-phosphate synthase / NAD(P)H-hydrate epimerase: 8268378.
  D-Ribose 5-phosphate + D-Glyceraldehyde 3-phosphate + L-Glutamine => Pyridoxal phosphate. D-Ribose 5-phosphate + D-Glyceraldehyde 3-phosphate + L-Glutamine <=> Pyridoxal phosphate + L-Glutamate + 3 H2O + Orthophosphate (R10089, EC 4.3.3.6). Catalysed by pyridoxal 5'-phosphate synthase pdxS subunit: 8274511, 8286459, 8265048; pyridoxal 5'-phosphate synthase pdxT subunit: 8263150.
  O-Phospho-4-hydroxy-L-threonine => 4-Hydroxy-L-threonine. O-Phospho-4-hydroxy-L-threonine + H2O <=> 4-Hydroxy-L-threonine + Orthophosphate (R05086, EC 4.2.3.1). Catalysed by threonine synthase: 8272525, 8284687.
  Pyridoxine <=> Pyridoxal. Pyridoxine + NADP+ <=> Pyridoxal + NADPH + H+ (R01708, EC 1.1.1.65). Catalysed by pyridoxine 4-dehydrogenase: 8276819.
  Pyridoxal => Pyridoxal phosphate. ATP + Pyridoxal <=> ADP + Pyridoxal phosphate (R00174, EC 2.7.1.35). Catalysed by pyridoxine kinase: 8273858.
  Pyridoxal phosphate => Pyridoxal. Pyridoxal phosphate + H2O <=> Pyridoxal + Orthophosphate (R00173, EC 3.1.3.74). Catalysed by pyridoxal phosphate phosphatase PHOSPHO2: 8265082, 8266982, 8287892, 8266981, 8275612.
  Pyridoxine <=> Pyridoxal. Pyridoxine + Oxygen <=> Pyridoxal + Hydrogen peroxide (R01711, EC 1.4.3.5). Catalysed by pyridoxamine 5'-phosphate oxidase: 8263489; pyridoxal 5'-phosphate synthase / NAD(P)H-hydrate epimerase: 8268378.
  Pyridoxine => Pyridoxine phosphate. ATP + Pyridoxine <=> ADP + Pyridoxine phosphate (R01909, EC 2.7.1.35). Catalysed by pyridoxine kinase: 8273858.
  Pyridoxine phosphate => Pyridoxine. Pyridoxine + Orthophosphate <=> Pyridoxine phosphate + H2O (R01911, EC 3.1.3.74). Catalysed by pyridoxal phosphate phosphatase PHOSPHO2: 8265082, 8266982, 8287892, 8266981, 8275612.
  Pyridoxamine phosphate => Pyridoxal phosphate. Pyridoxamine phosphate + H2O + Oxygen <=> Pyridoxal phosphate + Ammonia + Hydrogen peroxide (R00277, EC 1.4.3.5). Catalysed by pyridoxamine 5'-phosphate oxidase: 8263489; pyridoxal 5'-phosphate synthase / NAD(P)H-hydrate epimerase: 8268378.
  Pyridoxamine <=> Pyridoxal. Pyridoxamine + H2O + Oxygen <=> Pyridoxal + Ammonia + Hydrogen peroxide (R01710, EC 1.4.3.5). Catalysed by pyridoxamine 5'-phosphate oxidase: 8263489; pyridoxal 5'-phosphate synthase / NAD(P)H-hydrate epimerase: 8268378.
  Pyridoxamine => Pyridoxamine phosphate. ATP + Pyridoxamine <=> ADP + Pyridoxamine phosphate (R02493, EC 2.7.1.35). Catalysed by pyridoxine kinase: 8273858.
  Pyridoxamine phosphate => Pyridoxamine. Pyridoxamine + Orthophosphate <=> Pyridoxamine phosphate + H2O (R02494, EC 3.1.3.74). Catalysed by pyridoxal phosphate phosphatase PHOSPHO2: 8265082, 8266982, 8287892, 8266981, 8275612.

This pathway is Vitamin B6 metabolism - Ricinus communis (castor bean).
KEGG pathway rcu00750
Class: Metabolism > Metabolism of cofactors and vitamins

[Modules complete in this genome]
  Pyridoxal phosphate biosynthesis, R5P + glyceraldehyde-3P + glutamine => pyridoxal-P (M00916)
